# RNA biosynthesis > RNA polymerase II-dependent transcription > transcription co-activation > MEDIATOR complex > other components > component MED26

Organism: Sequoiadendron giganteum
Source: MapMan bin assignment (PLAZA 5.0)

Genes assigned to this bin (2):
- SEGI_11259
- SEGI_20583

Identifier: 15.3.4.4.5.2
Parent bin: RNA biosynthesis > RNA polymerase II-dependent transcription > transcription co-activation > MEDIATOR complex > other components
